# Naphthalene degradation - Rhodobiaceae bacterium SMS8
KEGG pathway rbs00626
Organism: Rhodobiaceae bacterium SMS8 (Prokaryotes > Bacteria > Alphaproteobacteria > unclassified Rhodobiaceae)
Genes are placed on KEGG's reference pathway by orthology. The organism may not use every step.
Only part of this genome's gene assignments is listed here.
Class: Metabolism > Xenobiotics biodegradation and metabolism

Reactions
* 1-Hydroxymethylnaphthalene => 1-Naphthaldehyde. 1-Hydroxymethylnaphthalene + NAD+ <=> 1-Naphthaldehyde + NADH + H+ (R06917, EC 1.1.1.1). Catalysed by S-(hydroxymethyl)glutathione dehydrogenase / alcohol dehydrogenase: RHODOSMS8_01104, flhA (RHODOSMS8_01856); alcohol dehydrogenase, propanol-preferring: adhT (RHODOSMS8_00690).
* (2-Naphthyl)methanol => 2-Naphthaldehyde. (2-Naphthyl)methanol + NAD+ <=> 2-Naphthaldehyde + NADH + H+ (R06927, EC 1.1.1.1). Catalysed by S-(hydroxymethyl)glutathione dehydrogenase / alcohol dehydrogenase: RHODOSMS8_01104, flhA; alcohol dehydrogenase, propanol-preferring: adhT.
